EMBL GEMs Clostridium caminithermale DSM 15212: Galactose metabolism
Organism: Clostridium caminithermale DSM 15212
3 reactions and 1 gene.
The model file names no subsystems; reactions are grouped by the subsystem or pathway that their identifiers have in BiGG, VMH, KEGG or MetaCyc, so a group may be only a fragment of its pathway.

1. Galactose 1 phosphate uridylyltransferase, EC 2.7.7.64
   Alpha-D-Galactose 1-phosphate + H+ + UTP <-> Diphosphate + UDPgalactose  (cytosol)
   Genes: WP_073149083.1

2. Beta-glucuronidase (tryptophanyl)
   H2O + Tryptophanyl-beta-D-glucuronide -> D-Glucuronate + H+ + L-Tryptophan  (cytosol)

3. Glucuronosyltransferase (tryptophanyl)
   L-Tryptophan + UDP-D-glucuronate <-> UDP + Tryptophanyl-beta-D-glucuronide  (cytosol)